Fatty acid biosynthesis in Vibrio hepatarius

Class: Lipid metabolism. Proteins placed by automatic annotation (unreviewed entries).

Member: enoyl-[acyl-carrier-protein] reductase (NADH) (EC 1.3.1.9); trans-2-enoyl-CoA reductase (NAD(+)) (EC 1.3.1.44). Genes: fabV (AKJ31_16975, A0A0M0HWE6), fabV (AKJ31_03560, A0A0M0I559)
  a 2,3-saturated acyl-[ACP] + NAD(+) = a (2E)-enoyl-[ACP] + NADH + H(+) [RHEA:10240]
  a 2,3-saturated acyl-CoA + NAD(+) = a (2E)-enoyl-CoA + NADH + H(+) [RHEA:18177]
Member: beta-ketoacyl-[acyl-carrier-protein] synthase III (EC 2.3.1.180). Genes: fabH (AKJ31_05815, A0A0M0I2K1), fabH (AKJ31_02595, A0A0M0I4L4)
  malonyl-[ACP] + acetyl-CoA + H(+) = 3-oxobutanoyl-[ACP] + CO2 + CoA [RHEA:12080]
Member: 3-hydroxyacyl-[acyl-carrier-protein] dehydratase (EC 4.2.1.59); trans-2-decenoyl-[acyl-carrier-protein] isomerase (EC 5.3.3.14). Genes: fabA (AKJ31_08155, A0A0M0I2I1)
  a (3R)-hydroxyacyl-[ACP] = a (2E)-enoyl-[ACP] + H2O [RHEA:13097]
  (3R)-hydroxydecanoyl-[ACP] = (2E)-decenoyl-[ACP] + H2O [RHEA:41860]
  (2E)-decenoyl-[ACP] = (3Z)-decenoyl-[ACP] [RHEA:23568]
Member: 3-oxoacyl-[acyl-carrier-protein] reductase (EC 1.1.1.100). Genes: fabG (AKJ31_05805, A0A0M0I433)
  a (3R)-hydroxyacyl-[ACP] + NADP(+) = a 3-oxoacyl-[ACP] + NADPH + H(+) [RHEA:17397]
Member: beta-ketoacyl-[acyl-carrier-protein] synthase I (EC 2.3.1.41). Genes: AKJ31_12665 (A0A0M0HY72)
  a fatty acyl-[ACP] + malonyl-[ACP] + H(+) = a 3-oxoacyl-[ACP] + holo-[ACP] + CO2 [RHEA:22836]
  (3Z)-decenoyl-[ACP] + malonyl-[ACP] + H(+) = 3-oxo-(5Z)-dodecenoyl-[ACP] + holo-[ACP] + CO2 [RHEA:54940]
Member: beta-ketoacyl-[acyl-carrier-protein] synthase I (EC 2.3.1.41); beta-ketoacyl-[acyl-carrier-protein] synthase II (EC 2.3.1.179). Genes: AKJ31_05795 (A0A0M0I2H0)
  a fatty acyl-[ACP] + malonyl-[ACP] + H(+) = a 3-oxoacyl-[ACP] + holo-[ACP] + CO2 [RHEA:22836]
  (9Z)-hexadecenoyl-[ACP] + malonyl-[ACP] + H(+) = 3-oxo-(11Z)-octadecenoyl-[ACP] + holo-[ACP] + CO2 [RHEA:55040]
Other members. Genes: AKJ31_15685 (A0A0M0HX95), acpP (AKJ31_05800, A0A0M0I353)
